Organism: Halosaccharopolyspora lacisalsi. Proteins placed by automatic annotation (unreviewed entries).

Member: 3-hydroxyisobutyrate dehydrogenase (EC 1.1.1.31). Genes: FHX42_002779 (A0A839E3C7)
  3-hydroxy-2-methylpropanoate + NAD(+) = 2-methyl-3-oxopropanoate + NADH + H(+) [RHEA:17681]

Pathway: L-valine degradation (amino-acid degradation) in Halosaccharopolyspora lacisalsi.
